Amino acid metabolism

Organism: Triticum spelta subsp. spelta
Source: Plant Reactome R-TSP-2744343; GO: amino acid metabolic process (GO:0006520)

Inferred computationally, by protein orthology, from the curated rice pathway; names of forms and residue numbers follow that pathway's proteins.

Parent pathway: Metabolism and regulation
Contains the pathways:
- Citrulline-nitric oxide cycle
- Methionine salvage pathway
- S-adenosyl-L-methionine cycle
- S-methylmethionine cycle
- Amino acid biosynthesis
- Amino acid catabolism

Genes (sub-pathways included) (659): TraesTSP1A01G019200, TraesTSP1A01G080500, TraesTSP1A01G086900, TraesTSP1A01G118800, TraesTSP1A01G210600, TraesTSP1A01G218400, TraesTSP1A01G232000, TraesTSP1A01G232700, TraesTSP1A01G234000, TraesTSP1A01G239500, TraesTSP1A01G240300, TraesTSP1A01G271000, TraesTSP1A01G275600, TraesTSP1A01G295200, TraesTSP1A01G306200, TraesTSP1A01G383300, TraesTSP1A01G388000, TraesTSP1A01G401200, TraesTSP1A01G401300, TraesTSP1A01G403400, TraesTSP1A01G415100, TraesTSP1A01G449300, TraesTSP1A01G460900, TraesTSP1A01G468500, TraesTSP1B01G015300, TraesTSP1B01G017300, TraesTSP1B01G035900, TraesTSP1B01G064100, TraesTSP1B01G091500, TraesTSP1B01G098700, TraesTSP1B01G122300, TraesTSP1B01G125000, TraesTSP1B01G206500, TraesTSP1B01G235300, TraesTSP1B01G236000, TraesTSP1B01G237200, TraesTSP1B01G242000, TraesTSP1B01G243000, TraesTSP1B01G273300, TraesTSP1B01G278000, TraesTSP1B01G298300, TraesTSP1B01G309200, TraesTSP1B01G393300, TraesTSP1B01G400100, TraesTSP1B01G415400, TraesTSP1B01G418900, TraesTSP1B01G437000, TraesTSP1B01G473300, TraesTSP1B01G485700, TraesTSP1B01G496200, TraesTSP1D01G015400, TraesTSP1D01G080400, TraesTSP1D01G088200, TraesTSP1D01G109700, TraesTSP1D01G117900, TraesTSP1D01G210600, TraesTSP1D01G222300, TraesTSP1D01G235400, TraesTSP1D01G236200, TraesTSP1D01G237500, TraesTSP1D01G241700, TraesTSP1D01G242400, TraesTSP1D01G271300, TraesTSP1D01G276000, TraesTSP1D01G296900, TraesTSP1D01G308300, TraesTSP1D01G390700, TraesTSP1D01G396800, TraesTSP1D01G410700, TraesTSP1D01G413400, TraesTSP1D01G427300, TraesTSP1D01G459400, TraesTSP1D01G470700, TraesTSP1D01G479400, TraesTSP2A01G044200, TraesTSP2A01G086300, TraesTSP2A01G089500, TraesTSP2A01G096600, TraesTSP2A01G143400, TraesTSP2A01G177800, TraesTSP2A01G183100, TraesTSP2A01G272300, TraesTSP2A01G316100, TraesTSP2A01G354500, TraesTSP2A01G355000, TraesTSP2A01G365700, TraesTSP2A01G382800, TraesTSP2A01G411300, TraesTSP2A01G426100, TraesTSP2A01G427800, TraesTSP2A01G438600, TraesTSP2A01G446200, TraesTSP2A01G446400, TraesTSP2A01G452800, TraesTSP2A01G493200, TraesTSP2A01G501900, TraesTSP2A01G505300, TraesTSP2A01G513100, TraesTSP2A01G525400, TraesTSP2A01G529800, TraesTSP2A01G537200, TraesTSP2A01G547100, TraesTSP2A01G547400, TraesTSP2A01G547500, TraesTSP2A01G549000, TraesTSP2A01G562700, TraesTSP2A01G587100, TraesTSP2A01G596200, TraesTSP2A01G604600, TraesTSP2A01G612600, TraesTSP2A01G630900, TraesTSP2B01G051800, TraesTSP2B01G057200, TraesTSP2B01G101100, TraesTSP2B01G105900, TraesTSP2B01G108600, TraesTSP2B01G116800, TraesTSP2B01G116900, TraesTSP2B01G170200, TraesTSP2B01G200400, TraesTSP2B01G208500, TraesTSP2B01G293300, TraesTSP2B01G339900, TraesTSP2B01G377800, TraesTSP2B01G378500, TraesTSP2B01G389700, TraesTSP2B01G407400, TraesTSP2B01G435600, TraesTSP2B01G451400, TraesTSP2B01G452900, TraesTSP2B01G463500, TraesTSP2B01G472800, TraesTSP2B01G473000, TraesTSP2B01G479000, TraesTSP2B01G522300, TraesTSP2B01G530800, TraesTSP2B01G540200, TraesTSP2B01G555600, TraesTSP2B01G559400, TraesTSP2B01G567500, TraesTSP2B01G578800, TraesTSP2B01G578900, TraesTSP2B01G579000, TraesTSP2B01G579100, TraesTSP2B01G580300, TraesTSP2B01G595900, TraesTSP2B01G621900, TraesTSP2B01G631600, TraesTSP2B01G641500, TraesTSP2B01G650800, TraesTSP2D01G041100, TraesTSP2D01G046100, TraesTSP2D01G048700, TraesTSP2D01G089500, TraesTSP2D01G093300, TraesTSP2D01G100800, TraesTSP2D01G100900, TraesTSP2D01G101000, TraesTSP2D01G101200, TraesTSP2D01G153600, TraesTSP2D01G193700, TraesTSP2D01G199500, TraesTSP2D01G280900, TraesTSP2D01G319200, TraesTSP2D01G357000, TraesTSP2D01G357500, TraesTSP2D01G368200, TraesTSP2D01G384800, TraesTSP2D01G412100, TraesTSP2D01G428300, TraesTSP2D01G429900, TraesTSP2D01G440300, TraesTSP2D01G448100, TraesTSP2D01G448300, TraesTSP2D01G454200, TraesTSP2D01G500200, TraesTSP2D01G509200, TraesTSP2D01G513900, TraesTSP2D01G521000, TraesTSP2D01G536300, TraesTSP2D01G540300, TraesTSP2D01G548500, TraesTSP2D01G560300, TraesTSP2D01G560400, TraesTSP2D01G560500, TraesTSP2D01G561800, TraesTSP2D01G574800, TraesTSP2D01G597200, TraesTSP2D01G622800, TraesTSP2D01G631300, TraesTSP2D01G653800, TraesTSP3A01G022800, TraesTSP3A01G042500, TraesTSP3A01G042900, TraesTSP3A01G072300, TraesTSP3A01G089000, TraesTSP3A01G093700, TraesTSP3A01G111100, TraesTSP3A01G111200, TraesTSP3A01G115600, TraesTSP3A01G197000, TraesTSP3A01G210400, TraesTSP3A01G215600, TraesTSP3A01G218000, TraesTSP3A01G219600, TraesTSP3A01G253000, TraesTSP3A01G272000, TraesTSP3A01G275800, TraesTSP3A01G285500, TraesTSP3A01G291800, TraesTSP3A01G313300, TraesTSP3A01G322800, TraesTSP3A01G326800, TraesTSP3A01G355400, TraesTSP3A01G360000, TraesTSP3A01G469400, TraesTSP3A01G507700, TraesTSP3A01G521200, TraesTSP3A01G557400, TraesTSP3B01G032800, TraesTSP3B01G055100, TraesTSP3B01G055700, TraesTSP3B01G099000, TraesTSP3B01G109300, TraesTSP3B01G116600, TraesTSP3B01G121500, TraesTSP3B01G141900, TraesTSP3B01G142100, TraesTSP3B01G148300, TraesTSP3B01G234200, TraesTSP3B01G244000, TraesTSP3B01G255200, TraesTSP3B01G256200, TraesTSP3B01G262000, TraesTSP3B01G299400, TraesTSP3B01G307200, TraesTSP3B01G320700, TraesTSP3B01G327700, TraesTSP3B01G350600, TraesTSP3B01G360400, TraesTSP3B01G364300, TraesTSP3B01G396800, TraesTSP3B01G401700, TraesTSP3B01G514900, TraesTSP3B01G518200, TraesTSP3B01G565200, TraesTSP3B01G584300, TraesTSP3B01G635700, TraesTSP3D01G029500, TraesTSP3D01G046300, TraesTSP3D01G046900, TraesTSP3D01G079400, TraesTSP3D01G090600, TraesTSP3D01G097000, TraesTSP3D01G102000, TraesTSP3D01G120100, TraesTSP3D01G120300, TraesTSP3D01G124800, TraesTSP3D01G204200, TraesTSP3D01G213400, TraesTSP3D01G219900, TraesTSP3D01G223300, TraesTSP3D01G228100, TraesTSP3D01G253400, TraesTSP3D01G268200, TraesTSP3D01G275500, TraesTSP3D01G284600, TraesTSP3D01G291200, TraesTSP3D01G312900, TraesTSP3D01G323000, TraesTSP3D01G326900, TraesTSP3D01G355800, TraesTSP3D01G360200, TraesTSP3D01G469700, TraesTSP3D01G472800, TraesTSP3D01G512400, TraesTSP3D01G526700, TraesTSP3D01G571300, TraesTSP4A01G021500, TraesTSP4A01G040700, TraesTSP4A01G044100, TraesTSP4A01G045300, TraesTSP4A01G065000, TraesTSP4A01G070400, TraesTSP4A01G081400, TraesTSP4A01G087200, TraesTSP4A01G093400, TraesTSP4A01G104400, TraesTSP4A01G110400, TraesTSP4A01G110500, TraesTSP4A01G115000, TraesTSP4A01G119900, TraesTSP4A01G211000, TraesTSP4A01G211100, TraesTSP4A01G212900, TraesTSP4A01G239200, TraesTSP4A01G244000, TraesTSP4A01G247000, TraesTSP4A01G256600, TraesTSP4A01G257900, TraesTSP4A01G267100, TraesTSP4A01G278300, TraesTSP4A01G278500, TraesTSP4A01G355100, TraesTSP4A01G476400, TraesTSP4A01G491700, TraesTSP4A01G532500, TraesTSP4B01G048600, TraesTSP4B01G048800, TraesTSP4B01G061100, TraesTSP4B01G071200, TraesTSP4B01G072900, TraesTSP4B01G075200, TraesTSP4B01G082900, TraesTSP4B01G085300, TraesTSP4B01G090700, TraesTSP4B01G112100, TraesTSP4B01G112200, TraesTSP4B01G113700, TraesTSP4B01G203100, TraesTSP4B01G208400, TraesTSP4B01G212600, TraesTSP4B01G212700, TraesTSP4B01G219200, TraesTSP4B01G229700, TraesTSP4B01G236200, TraesTSP4B01G241600, TraesTSP4B01G252100, TraesTSP4B01G259000, TraesTSP4B01G280600, TraesTSP4B01G281800, TraesTSP4B01G283600, TraesTSP4B01G301500, TraesTSP4B01G340300, TraesTSP4B01G351700, TraesTSP4B01G351800, TraesTSP4B01G356800, TraesTSP4B01G377700, TraesTSP4B01G379300, TraesTSP4B01G380700, TraesTSP4B01G388900, TraesTSP4D01G049600, TraesTSP4D01G049800, TraesTSP4D01G061100, TraesTSP4D01G069700, TraesTSP4D01G071300, TraesTSP4D01G080200, TraesTSP4D01G081000, TraesTSP4D01G083500, TraesTSP4D01G088100, TraesTSP4D01G108700, TraesTSP4D01G108900, TraesTSP4D01G110500, TraesTSP4D01G126200, TraesTSP4D01G203100, TraesTSP4D01G208200, TraesTSP4D01G212500, TraesTSP4D01G212700, TraesTSP4D01G219300, TraesTSP4D01G229600, TraesTSP4D01G235600, TraesTSP4D01G241500, TraesTSP4D01G251600, TraesTSP4D01G257000, TraesTSP4D01G279500, TraesTSP4D01G280400, TraesTSP4D01G281800, TraesTSP4D01G299700, TraesTSP4D01G335100, TraesTSP4D01G347600, TraesTSP4D01G347700, TraesTSP4D01G351000, TraesTSP4D01G369500, TraesTSP4D01G370800, TraesTSP4D01G372000, TraesTSP4D01G379700, TraesTSP5A01G023400, TraesTSP5A01G023600, TraesTSP5A01G023900, TraesTSP5A01G026600, TraesTSP5A01G056900, TraesTSP5A01G057300, TraesTSP5A01G058100, TraesTSP5A01G123800, TraesTSP5A01G124400, TraesTSP5A01G140000, TraesTSP5A01G145300, TraesTSP5A01G152000, TraesTSP5A01G166400, TraesTSP5A01G180100, TraesTSP5A01G188100, TraesTSP5A01G196800, TraesTSP5A01G202300, TraesTSP5A01G222800, TraesTSP5A01G279900, TraesTSP5A01G298200, TraesTSP5A01G347600, TraesTSP5A01G389000, TraesTSP5A01G394300, TraesTSP5A01G418800, TraesTSP5A01G446200, TraesTSP5A01G458800, TraesTSP5A01G463500, TraesTSP5A01G463600, TraesTSP5A01G463900, TraesTSP5A01G464000, TraesTSP5A01G464200, TraesTSP5A01G520500, TraesTSP5A01G530100, TraesTSP5A01G530200, TraesTSP5A01G533500, TraesTSP5A01G550200, TraesTSP5A01G551900, TraesTSP5A01G554300, TraesTSP5A01G561000, TraesTSP5A01G580800, TraesTSP5B01G019900, TraesTSP5B01G023900, TraesTSP5B01G061700, TraesTSP5B01G064000, TraesTSP5B01G070000, TraesTSP5B01G071100, TraesTSP5B01G127100, TraesTSP5B01G127700, TraesTSP5B01G145900, TraesTSP5B01G147200, TraesTSP5B01G153700, TraesTSP5B01G168800, TraesTSP5B01G181500, TraesTSP5B01G190500, TraesTSP5B01G200600, TraesTSP5B01G206100, TraesTSP5B01G229200, TraesTSP5B01G289400, TraesTSP5B01G310000, TraesTSP5B01G359100, TraesTSP5B01G406600, TraesTSP5B01G411500, TraesTSP5B01G440300, TraesTSP5B01G465400, TraesTSP5B01G486200, TraesTSP5B01G486300, TraesTSP5B01G486400, TraesTSP5B01G486900, TraesTSP5B01G487000, TraesTSP5B01G547200, TraesTSP5B01G587000, TraesTSP5D01G031700, TraesTSP5D01G031900, TraesTSP5D01G036300, TraesTSP5D01G070900, TraesTSP5D01G071800, TraesTSP5D01G072400, TraesTSP5D01G137200, TraesTSP5D01G139400, TraesTSP5D01G153300, TraesTSP5D01G156100, TraesTSP5D01G164000, TraesTSP5D01G176000, TraesTSP5D01G189000, TraesTSP5D01G196900, TraesTSP5D01G207700, TraesTSP5D01G213300, TraesTSP5D01G235800, TraesTSP5D01G295600, TraesTSP5D01G314800, TraesTSP5D01G364400, TraesTSP5D01G417000, TraesTSP5D01G442400, TraesTSP5D01G469000, TraesTSP5D01G487400, TraesTSP5D01G487500, TraesTSP5D01G487600, TraesTSP5D01G487900, TraesTSP5D01G488100, TraesTSP5D01G488200, TraesTSP5D01G527200, TraesTSP5D01G546000, TraesTSP5D01G578700, TraesTSP6A01G014400, TraesTSP6A01G019800, TraesTSP6A01G039100, TraesTSP6A01G094100, TraesTSP6A01G097800, TraesTSP6A01G114300, TraesTSP6A01G120000, TraesTSP6A01G128800, TraesTSP6A01G130800, TraesTSP6A01G144300, TraesTSP6A01G175900, TraesTSP6A01G187700, TraesTSP6A01G192000, TraesTSP6A01G197200, TraesTSP6A01G223100, TraesTSP6A01G224100, TraesTSP6A01G228200, TraesTSP6A01G228300, TraesTSP6A01G230900, TraesTSP6A01G242900, TraesTSP6A01G244500, TraesTSP6A01G253200, TraesTSP6A01G254600, TraesTSP6A01G256100, TraesTSP6A01G269800, TraesTSP6A01G279700, TraesTSP6A01G281000, TraesTSP6A01G287100, TraesTSP6A01G321500, TraesTSP6A01G329100, TraesTSP6A01G331300, TraesTSP6A01G348100, TraesTSP6A01G359100, TraesTSP6A01G388900, TraesTSP6A01G395100, TraesTSP6A01G413300, TraesTSP6B01G025000, TraesTSP6B01G051900, TraesTSP6B01G093600, TraesTSP6B01G093700, TraesTSP6B01G118200, TraesTSP6B01G133700, TraesTSP6B01G164600, TraesTSP6B01G167800, TraesTSP6B01G184100, TraesTSP6B01G191000, TraesTSP6B01G199100, TraesTSP6B01G201500, TraesTSP6B01G213900, TraesTSP6B01G243700, TraesTSP6B01G258200, TraesTSP6B01G262600, TraesTSP6B01G267300, TraesTSP6B01G292100, TraesTSP6B01G292900, TraesTSP6B01G297200, TraesTSP6B01G297300, TraesTSP6B01G299700, TraesTSP6B01G311500, TraesTSP6B01G312800, TraesTSP6B01G321700, TraesTSP6B01G323200, TraesTSP6B01G324600, TraesTSP6B01G330800, TraesTSP6B01G340900, TraesTSP6B01G352400, TraesTSP6B01G358500, TraesTSP6B01G399300, TraesTSP6B01G406600, TraesTSP6B01G408700, TraesTSP6B01G425900, TraesTSP6B01G444000, TraesTSP6B01G479400, TraesTSP6B01G486700, TraesTSP6B01G507700, TraesTSP6D01G016600, TraesTSP6D01G024300, TraesTSP6D01G044600, TraesTSP6D01G081900, TraesTSP6D01G116400, TraesTSP6D01G120300, TraesTSP6D01G137700, TraesTSP6D01G144500, TraesTSP6D01G153300, TraesTSP6D01G154900, TraesTSP6D01G194100, TraesTSP6D01G204800, TraesTSP6D01G208400, TraesTSP6D01G214500, TraesTSP6D01G239300, TraesTSP6D01G240300, TraesTSP6D01G244500, TraesTSP6D01G244600, TraesTSP6D01G247000, TraesTSP6D01G258000, TraesTSP6D01G259400, TraesTSP6D01G267300, TraesTSP6D01G268800, TraesTSP6D01G270300, TraesTSP6D01G285100, TraesTSP6D01G296500, TraesTSP6D01G302500, TraesTSP6D01G339800, TraesTSP6D01G346500, TraesTSP6D01G349500, TraesTSP6D01G367600, TraesTSP6D01G380300, TraesTSP6D01G414000, TraesTSP6D01G418900, TraesTSP6D01G436700, TraesTSP6D01G436800, TraesTSP7A01G032400, TraesTSP7A01G046600, TraesTSP7A01G147300, TraesTSP7A01G150600, TraesTSP7A01G194700, TraesTSP7A01G199700, TraesTSP7A01G246100, TraesTSP7A01G262300, TraesTSP7A01G274600, TraesTSP7A01G280700, TraesTSP7A01G298500, TraesTSP7A01G303500, TraesTSP7A01G333600, TraesTSP7A01G338100, TraesTSP7A01G361300, TraesTSP7A01G362100, TraesTSP7A01G369200, TraesTSP7A01G381800, TraesTSP7A01G423300, TraesTSP7A01G454700, TraesTSP7A01G500100, TraesTSP7A01G502500, TraesTSP7A01G506100, TraesTSP7A01G516400, TraesTSP7B01G040700, TraesTSP7B01G044100, TraesTSP7B01G093700, TraesTSP7B01G141600, TraesTSP7B01G156300, TraesTSP7B01G169400, TraesTSP7B01G176100, TraesTSP7B01G194000, TraesTSP7B01G199600, TraesTSP7B01G223200, TraesTSP7B01G228100, TraesTSP7B01G251200, TraesTSP7B01G258200, TraesTSP7B01G263500, TraesTSP7B01G264100, TraesTSP7B01G294300, TraesTSP7B01G317000, TraesTSP7B01G345600, TraesTSP7B01G391500, TraesTSP7B01G393600, TraesTSP7B01G398900, TraesTSP7B01G410200, TraesTSP7D01G017700, TraesTSP7D01G034300, TraesTSP7D01G157900, TraesTSP7D01G161500, TraesTSP7D01G208500, TraesTSP7D01G250900, TraesTSP7D01G267900, TraesTSP7D01G280500, TraesTSP7D01G287100, TraesTSP7D01G304400, TraesTSP7D01G307800, TraesTSP7D01G337600, TraesTSP7D01G342100, TraesTSP7D01G371600, TraesTSP7D01G376000, TraesTSP7D01G376500, TraesTSP7D01G404700, TraesTSP7D01G424600, TraesTSP7D01G453000, TraesTSP7D01G493100, TraesTSP7D01G495100, TraesTSP7D01G499100, TraesTSP7D01G510200